Isopentenyl diphosphate biosynthesis via mevalonate pathway in Pseudonaja textilis

Class: Isoprenoid biosynthesis. Proteins placed by automatic annotation (unreviewed entries).

Sub-pathway: isopentenyl diphosphate from (R)-mevalonate
Step 1 of 3: mevalonate kinase (EC 2.7.1.36). Genes: MVK (A0A670ZY66)
  (R)-mevalonate + ATP = (R)-5-phosphomevalonate + ADP + H(+) [RHEA:17065]
Step 2 of 3: phosphomevalonate kinase (EC 2.7.4.2). Genes: PMVK (A0A670YLJ2)
  (R)-5-phosphomevalonate + ATP = (R)-5-diphosphomevalonate + ADP [RHEA:16341]

Not placed at a step:
Other members. Genes: PMVK (A0A670YJ89), MVK (A0A670ZYJ3)
